Dimethylallyl diphosphate biosynthesis in Blattabacterium cuenoti STAT

Class: Isoprenoid biosynthesis. Proteins placed by automatic annotation (unreviewed entries).

Other members. Genes: idi (STAT_447, A0A224AIY8)
